AMP biosynthesis via salvage pathway in Chryseobacterium indologenes

Class: Purine metabolism. Proteins placed by automatic annotation (unreviewed entries).

Sub-pathway: AMP from ADP
Step 1 of 1: adenylate kinase (EC 2.7.4.3). Genes: adk (AOB46_04500, A0A0N1KTQ6)
  AMP + ATP = 2 ADP [RHEA:12973]

Sub-pathway: AMP from adenine
Step 1 of 1: adenine phosphoribosyltransferase (EC 2.4.2.7). Genes: apt (AOB46_08660, A0A0N0IWV0)
  AMP + diphosphate = 5-phospho-alpha-D-ribose 1-diphosphate + adenine [RHEA:16609]
